MapMan bin: Cytoskeleton organisation > microtubular network > microtubule Tubulin heterodimer formation > Augmin gamma-Tubulin Ring Complex recruiting complex > component AUG3
Species: Tripterygium wilfordii
Database: MapMan bin assignment (PLAZA 5.0)
Identifier: 20.1.2.2.3
Parent bin: Cytoskeleton organisation > microtubular network > microtubule Tubulin heterodimer formation > Augmin gamma-Tubulin Ring Complex recruiting complex

Genes assigned to this bin (1):
- TWI18G0293
